GMP biosynthesis in Tetranychus urticae

Class: Purine metabolism. Proteins placed by automatic annotation (unreviewed entries).

Other members. Genes: 107363122 (T1JRB7)
